A KEGG organism pathway
Organism: Leptospira tipperaryensis (Prokaryotes > Bacteria > Spirochaetota > Leptospira)
Derived from the reference map by orthology, which does not show that the pathway is active here.

## Reactions
3-Hydroxyanthranilate => Cinnavalininate. 2 3-Hydroxyanthranilate + 4 Oxygen <=> Cinnavalininate + 2 Superoxide + 2 Hydrogen peroxide + 2 H+ (R02670, EC 1.11.1.6). Catalysed by catalase: A0128_08195.
Indole-3-acetaldehyde => Indole-3-acetate. Indole-3-acetaldehyde + NAD+ + H2O <=> Indole-3-acetate + NADH + H+ (R02678, EC 1.2.1.3). Catalysed by aldehyde dehydrogenase (NAD+): A0128_15090.
(Indol-3-yl)acetamide => Indole-3-acetate. (Indol-3-yl)acetamide + H2O <=> Indole-3-acetate + Ammonia (R03096, EC 3.5.1.4). Catalysed by amidase: A0128_14215.
2-Oxoadipate => Glutaryl-CoA. 2-Oxoadipate + CoA + NAD+ <=> Glutaryl-CoA + CO2 + NADH + H+ (R01933, EC 1.2.1.-). Catalysed by dihydrolipoyl dehydrogenase: A0128_12175, A0128_05480; 2-oxoglutarate dehydrogenase E2 component (dihydrolipoamide succinyltransferase): A0128_05475.
Acetoacetyl-CoA => Acetyl-CoA. 2 Acetyl-CoA <=> CoA + Acetoacetyl-CoA (R00238, EC 2.3.1.9). Catalysed by acetyl-CoA C-acetyltransferase: A0128_16350, A0128_18390, A0128_14960, A0128_03265.
5-Hydroxyindoleacetaldehyde => 5-Hydroxyindoleacetate. 5-Hydroxyindoleacetaldehyde + NAD+ + H2O <=> 5-Hydroxyindoleacetate + H+ + NADH (R04903, EC 1.2.1.3). Catalysed by aldehyde dehydrogenase (NAD+): A0128_15090.

This pathway is Tryptophan metabolism - Leptospira tipperaryensis.
KEGG pathway laj00380
Class: Metabolism > Amino acid metabolism
